16S rRNA modification in Keratinibaculum paraultunense KD-1

Genome GCF_016767175.1 (Tissierellia); 10 of 16 orthologous groups present.

- RsmA, 16S rRNA A1518 and A1519 N6-dimethyltransferase RsmA/KsgA/DIM1 (COG0030; EC 2.1.1.182): JL105_RS00700 (WP_132027930.1, 288 aa), JL105_RS07480 (WP_132029515.1, 262 aa)
  adenosine(1518)/adenosine(1519) in 16S rRNA + 4 S-adenosyl-L-methionine = N(6)-dimethyladenosine(1518)/N(6)-dimethyladenosine(1519) in 16S rRNA + 4 S-adenosyl-L-homocysteine + 4 H(+)
- RsmB, 16S rRNA C967 or C1407 C5-methylase, RsmB/RsmF family (COG0144; EC 2.1.1.176): JL105_RS05695 (WP_132027126.1, 445 aa)
  cytidine(967) in 16S rRNA + S-adenosyl-L-methionine = 5-methylcytidine(967) in 16S rRNA + S-adenosyl-L-homocysteine + H(+)
- RsmD, 16S rRNA G966 N2-methylase RsmD (COG0742; EC 2.1.1.171): JL105_RS05625 (WP_132027154.1, 183 aa)
  guanosine(966) in 16S rRNA + S-adenosyl-L-methionine = N(2)-methylguanosine(966) in 16S rRNA + S-adenosyl-L-homocysteine + H(+)
- RsmE, 16S rRNA U1498 N3-methylase RsmE (COG1385; EC 2.1.1.193): JL105_RS03940 (WP_132025835.1, 248 aa)
  uridine(1498) in 16S rRNA + S-adenosyl-L-methionine = N(3)-methyluridine(1498) in 16S rRNA + S-adenosyl-L-homocysteine + H(+)
- RsmG, 16S rRNA G527 N7-methylase RsmG (COG0357; EC 2.1.1.170): JL105_RS11345 (WP_132029269.1, 238 aa)
  guanosine(527) in 16S rRNA + S-adenosyl-L-methionine = N(7)-methylguanosine(527) in 16S rRNA + S-adenosyl-L-homocysteine
- RmsH, 16S rRNA C1402 N4-methylase RsmH (COG0275; EC 2.1.1.199): JL105_RS04305 (WP_132025958.1, 310 aa), JL105_RS04930 (WP_132026194.1, 190 aa)
  cytidine(1402) in 16S rRNA + S-adenosyl-L-methionine = N(4)-methylcytidine(1402) in 16S rRNA + S-adenosyl-L-homocysteine + H(+)
- RsmI, 16S rRNA C1402 (ribose-2'-O) methylase RsmI (COG0313; EC 2.1.1.198): JL105_RS00630 (WP_132027835.1, 276 aa)
  cytidine(1402) in 16S rRNA + S-adenosyl-L-methionine = 2'-O-methylcytidine(1402) in 16S rRNA + S-adenosyl-L-homocysteine + H(+)
- RimM, 16S rRNA maturation factor RimM (COG0806): JL105_RS05530 (WP_132027189.1, 167 aa)
- RsuA, 16S rRNA U516 or 23S rRNA U2605 pseudouridylate synthase RsuA (COG1187; EC 5.4.99.19): JL105_RS04925 (WP_132026192.1, 235 aa), JL105_RS07290 (WP_132026965.1, 241 aa)
  uridine(516) in 16S rRNA = pseudouridine(516) in 16S rRNA
- YbeY, 16S rRNA maturation RNase YbeY (COG0319): JL105_RS04000 (WP_132025859.1, 151 aa)
Not found in this genome: RsmC (COG2813), IMP4 (COG2136), Nop10 (COG2260), Tsr3 (COG2042), GAR1 (COG3277), RlmE (COG0293)
